Pathway: Citrate cycle (TCA cycle) - Xenorhabdus budapestensis
KEGG pathway xbu00020
Organism: Xenorhabdus budapestensis (Prokaryotes > Bacteria > Enterobacteria > Xenorhabdus)
The steps and any description are KEGG's general ones. This genome's genes are matched to them by orthology.
Class: Metabolism > Carbohydrate metabolism

The citrate cycle (TCA cycle, Krebs cycle) is an important aerobic pathway for the final steps of the oxidation of carbohydrates and fatty acids. The cycle starts with acetyl-CoA, the activated form of acetate, derived from glycolysis and pyruvate oxidation for carbohydrates and from beta oxidation of fatty acids. The two-carbon acetyl group in acetyl-CoA is transferred to the four-carbon compound of oxaloacetate to form the six-carbon compound of citrate. In a series of reactions two carbons in citrate are oxidized to CO2 and the reaction pathway supplies NADH for use in the oxidative phosphorylation and other metabolic processes. The pathway also supplies important precursor metabolites including 2-oxoglutarate. At the end of the cycle the remaining four-carbon part is transformed back to oxaloacetate. According to the genome sequence data, many organisms seem to lack genes for the full cycle, but contain genes for specific segments.

Citrate cycle (TCA cycle, Krebs cycle) (module M00009, complete in this genome)
(1) Acetyl-CoA + Oxaloacetate <=> Citrate. Citrate + CoA <=> Acetyl-CoA + H2O + Oxaloacetate (R00351, EC 2.3.3.1, 2.3.3.5). Catalysed by citrate synthase: HGO23_13445; 2-methylcitrate synthase: prpC (HGO23_14955).
(2) Citrate <=> Isocitrate. Citrate <=> cis-Aconitate + H2O (R01325, EC 4.2.1.3). Catalysed by aconitate hydratase 2 / 2-methylisocitrate dehydratase: acnB (HGO23_15670); aconitate hydratase A / 2-methylisocitrate dehydratase: acnA (HGO23_09755). Then: Isocitrate <=> cis-Aconitate + H2O (R01900, EC 4.2.1.3). Catalysed by aconitate hydratase 2 / 2-methylisocitrate dehydratase: acnB; aconitate hydratase A / 2-methylisocitrate dehydratase: acnA. Alternatively: Citrate <=> Isocitrate (R01324, EC 4.2.1.3). Catalysed by aconitate hydratase 2 / 2-methylisocitrate dehydratase: acnB; aconitate hydratase A / 2-methylisocitrate dehydratase: acnA.
(3) Isocitrate => 2-Oxoglutarate. Isocitrate + NADP+ <=> Oxalosuccinate + NADPH + H+ (R01899, EC 1.1.1.42). Catalysed by isocitrate dehydrogenase: icd (HGO23_08480). Then: Oxalosuccinate <=> 2-Oxoglutarate + CO2 (R00268, EC 1.1.1.42). Catalysed by isocitrate dehydrogenase: icd. Alternatively: Isocitrate + NADP+ <=> 2-Oxoglutarate + CO2 + NADPH + H+ (R00267, EC 1.1.1.42). Catalysed by isocitrate dehydrogenase: icd.
(4) 2-Oxoglutarate + Enzyme N6-(lipoyl)lysine => [Dihydrolipoyllysine-residue succinyltransferase] S-succinyldihydrolipoyllysine. 2-Oxoglutarate + Thiamin diphosphate <=> 3-Carboxy-1-hydroxypropyl-ThPP + CO2 (R00621, EC 1.2.4.2). Catalysed by 2-oxoglutarate dehydrogenase E1 component: sucA (HGO23_13420). Then: 3-Carboxy-1-hydroxypropyl-ThPP + Enzyme N6-(lipoyl)lysine <=> [Dihydrolipoyllysine-residue succinyltransferase] S-succinyldihydrolipoyllysine + Thiamin diphosphate (R03316, EC 1.2.4.2). Catalysed by 2-oxoglutarate dehydrogenase E1 component: sucA. Alternatively: 2-Oxoglutarate + Enzyme N6-(lipoyl)lysine <=> [Dihydrolipoyllysine-residue succinyltransferase] S-succinyldihydrolipoyllysine + CO2 (R01700, EC 1.2.4.2). Catalysed by 2-oxoglutarate dehydrogenase E1 component: sucA.
(5) [Dihydrolipoyllysine-residue succinyltransferase] S-succinyldihydrolipoyllysine <=> Succinyl-CoA + Enzyme N6-(dihydrolipoyl)lysine. Succinyl-CoA + Enzyme N6-(dihydrolipoyl)lysine <=> CoA + [Dihydrolipoyllysine-residue succinyltransferase] S-succinyldihydrolipoyllysine (R02570, EC 2.3.1.61). Catalysed by 2-oxoglutarate dehydrogenase E2 component (dihydrolipoamide succinyltransferase): odhB (HGO23_13415).
(6) Enzyme N6-(dihydrolipoyl)lysine <=> Enzyme N6-(lipoyl)lysine. Enzyme N6-(dihydrolipoyl)lysine + NAD+ <=> Enzyme N6-(lipoyl)lysine + NADH + H+ (R07618, EC 1.8.1.4). Catalysed by dihydrolipoyl dehydrogenase: lpdA (HGO23_15660).
(7) Succinyl-CoA <=> Succinate. ATP + Succinate + CoA <=> ADP + Orthophosphate + Succinyl-CoA (R00405, EC 6.2.1.5). Catalysed by succinyl-CoA synthetase alpha subunit: sucD (HGO23_13405); succinyl-CoA synthetase beta subunit: sucC (HGO23_13410).
(8) Succinate <=> Fumarate. Quinone + Succinate <=> Hydroquinone + Fumarate (R02164, EC 1.3.5.1). Catalysed by succinate dehydrogenase flavoprotein subunit: sdhA (HGO23_13430); succinate dehydrogenase iron-sulfur subunit: HGO23_13425; succinate dehydrogenase cytochrome b subunit: sdhC (HGO23_13440); succinate dehydrogenase membrane anchor subunit: sdhD (HGO23_13435); succinate dehydrogenase flavoprotein subunit: frdA (HGO23_01730); succinate dehydrogenase iron-sulfur subunit: HGO23_01725; succinate dehydrogenase subunit C: frdC (HGO23_01720); succinate dehydrogenase subunit D: frdD (HGO23_01715).
(9) Fumarate <=> (S)-Malate. (S)-Malate <=> Fumarate + H2O (R01082, EC 4.2.1.2). Catalysed by fumarate hydratase, class II: fumC (HGO23_09895).
(10) (S)-Malate <=> Oxaloacetate. (S)-Malate + NAD+ <=> Oxaloacetate + NADH + H+ (R00342, EC 1.1.1.37). Catalysed by malate dehydrogenase: mdh (HGO23_17805).

Pyruvate oxidation, pyruvate => acetyl-CoA (module M00307, complete in this genome)
(1) Pyruvate + Thiamin diphosphate => 2-(alpha-Hydroxyethyl)thiamine diphosphate. Pyruvate + Thiamin diphosphate <=> 2-(alpha-Hydroxyethyl)thiamine diphosphate + CO2 (R00014, EC 1.2.4.1). Catalysed by pyruvate dehydrogenase E1 component: aceE (HGO23_15650).
(2) 2-(alpha-Hydroxyethyl)thiamine diphosphate + Enzyme N6-(lipoyl)lysine <=> [Dihydrolipoyllysine-residue acetyltransferase] S-acetyldihydrolipoyllysine + Thiamin diphosphate (R03270, EC 1.2.4.1). Catalysed by pyruvate dehydrogenase E1 component: aceE.
(3) [Dihydrolipoyllysine-residue acetyltransferase] S-acetyldihydrolipoyllysine <=> Acetyl-CoA + Enzyme N6-(dihydrolipoyl)lysine. Acetyl-CoA + Enzyme N6-(dihydrolipoyl)lysine <=> CoA + [Dihydrolipoyllysine-residue acetyltransferase] S-acetyldihydrolipoyllysine (R02569, EC 2.3.1.12). Catalysed by pyruvate dehydrogenase E2 component (dihydrolipoyllysine-residue acetyltransferase): aceF (HGO23_15655).
* Alternative to steps 1-3: Pyruvate => Acetyl-CoA. Pyruvate + CoA + NAD+ <=> Acetyl-CoA + CO2 + NADH + H+ (R00209, EC 1.2.1.104). Catalysed by pyruvate dehydrogenase E1 component: aceE; dihydrolipoyl dehydrogenase: lpdA; pyruvate dehydrogenase E2 component (dihydrolipoyllysine-residue acetyltransferase): aceF.
(4) Enzyme N6-(dihydrolipoyl)lysine <=> Enzyme N6-(lipoyl)lysine. Reaction R07618 (lpdA), as in step 6 of module M00009.

Further reactions
* Oxaloacetate => Phosphoenolpyruvate. ATP + Oxaloacetate <=> ADP + Phosphoenolpyruvate + CO2 (R00341, EC 4.1.1.49). Catalysed by phosphoenolpyruvate carboxykinase (ATP): pckA (HGO23_00405).

Modules complete in this genome
* Citrate cycle, first carbon oxidation, oxaloacetate => 2-oxoglutarate (M00010)
* Citrate cycle, second carbon oxidation, 2-oxoglutarate => oxaloacetate (M00011)
* Gluconeogenesis, oxaloacetate => fructose-6P (M00003)
* Citrate cycle (TCA cycle, Krebs cycle) (M00009)
* Pyruvate oxidation, pyruvate => acetyl-CoA (M00307)
* Methylcitrate cycle (M00982)
